Redox homeostasis > ascorbate-based redox regulation > ascorbate metabolism > L-galactose biosynthesis pathway > GDP-L-galactose phosphorylase (VTC2/5)
Chenopodium quinoa, MapMan bin assignment (PLAZA 5.0)

Identifier: 10.5.6.1.5
Parent bin: Redox homeostasis > ascorbate-based redox regulation > ascorbate metabolism > L-galactose biosynthesis pathway

Genes assigned to this bin (4):
AUR62015836 AUR62023177 LOC110720320 LOC110720920
